L-serine biosynthesis in Nocardioides agri

Class: Amino-acid biosynthesis. Proteins placed by automatic annotation (unreviewed entries).

Sub-pathway: L-serine from 3-phospho-D-glycerate
Step 1 of 3: phosphoglycerate dehydrogenase (EC 1.1.1.95); 2-oxoglutarate reductase (EC 1.1.1.399). Genes: GON03_04460 (A0A6L6XMC2)
  (2R)-3-phosphoglycerate + NAD(+) = 3-phosphooxypyruvate + NADH + H(+) [RHEA:12641]
  (R)-2-hydroxyglutarate + NAD(+) = 2-oxoglutarate + NADH + H(+) [RHEA:49612]
Step 2 of 3: phosphoserine transaminase (EC 2.6.1.52). Genes: serC (GON03_15550, A0A6L6XTT2)
  O-phospho-L-serine + 2-oxoglutarate = 3-phosphooxypyruvate + L-glutamate [RHEA:14329]
  4-(phosphooxy)-L-threonine + 2-oxoglutarate = (R)-3-hydroxy-2-oxo-4-phosphooxybutanoate + L-glutamate [RHEA:16573]
Step 3 of 3: phosphoserine phosphatase (EC 3.1.3.3). Genes: serB (GON03_22645, A0A6L6XXM1)
  O-phospho-D-serine + H2O = D-serine + phosphate [RHEA:24873]
  O-phospho-L-serine + H2O = L-serine + phosphate [RHEA:21208]
